Organism: Atrichornis clamosus. Proteins placed by automatic annotation (unreviewed entries).

Sub-pathway: (R)-lactate from methylglyoxal
Step 1 of 2: lactoylglutathione lyase (EC 4.4.1.5). Genes: Glo1 (ATRCLA_R11834, A0A852NS96)
  (R)-S-lactoylglutathione = methylglyoxal + glutathione [RHEA:19069]

Pathway: methylglyoxal degradation (secondary metabolite metabolism) in Atrichornis clamosus.
